One subsystem of EMBL GEMs Chlamydia avium 10DC88, a genome-scale metabolic model of Chlamydia avium 10DC88: 5 reactions and 2 genes.
The model file names no subsystems; reactions are grouped by the subsystem or pathway that their identifiers have in BiGG, VMH, KEGG or MetaCyc, so a group may be only a fragment of its pathway.

1. Valine dehydrogenase, EC 1.4.1.23, 1.4.1.9
   H2O + NAD+ + L-Valine <=> 3-Methyl-2-oxobutanoate + H+ + NADH + Ammonium  (cytosol)
   Genes: WP_038500816.1

2. Valine transaminase, EC 2.6.1.6
   2-Oxoglutarate + L-Valine <=> 3-Methyl-2-oxobutanoate + L-Glutamate  (cytosol)

3. Leucine transaminase, EC 2.6.1.67
   2-Oxoglutarate + L-Leucine <=> 4-Methyl-2-oxopentanoate + L-Glutamate  (cytosol)

4. Leucine transaminase (irreversible), EC 2.6.1.67
   4-Methyl-2-oxopentanoate + L-Glutamate => 2-Oxoglutarate + L-Leucine  (cytosol)
   Genes: WP_038501010.1

5. L leucine dehydrogenase, EC 1.4.1.9
   H2O + L-Leucine + NAD+ <=> 4-Methyl-2-oxopentanoate + H+ + NADH + Ammonium  (cytosol)
   Genes: WP_038500816.1

Genes: WP_038501010.1, WP_038500816.1

Subsystem: Valine, leucine, and isoleucine metabolism